O-Antigen repeat unit biosynthesis - Peptoclostridium acidaminophilum
KEGG pathway eac00542
Organism: Peptoclostridium acidaminophilum (Prokaryotes > Bacteria > Clostridia > Peptoclostridium)
The steps and any description are KEGG's general ones. This genome's genes are matched to them by orthology.
Class: Metabolism > Glycan biosynthesis and metabolism

[Genes]
tagO (EAL2_c03820): undecaprenyl-phosphate N-acetylglucosaminyl 1-phosphate transferase TagO [K02851; EC 2.7.8.33, 2.7.8.35]
